Pathway: Peroxisome - Methanobacterium congolense
KEGG pathway mcub04146
Organism: Methanobacterium congolense (Prokaryotes > Archaea > Methanobacteriota > Methanobacterium)
Genes are placed on KEGG's reference pathway by orthology. The organism may not use every step.
Class: Cellular Processes > Transport and catabolism

Peroxisomes are essential organelles that play a key role in redox signalling and lipid homeostasis. They contribute to many crucial metabolic processes such as fatty acid oxidation, biosynthesis of ether lipids and free radical detoxification. The biogenesis of peroxisomes starts with the early peroxins PEX3, PEX16 and PEX19 and proceeds via several steps. The import of membrane proteins into peroxisomes needs PEX19 for recognition, targeting and insertion via docking at PEX3. Matrix proteins in the cytosol are recognized by peroxisomal targeting signals (PTS) and transported to the docking complex at the peroxisomal membrane. Peroxisomes' deficiencies lead to severe and often fatal inherited peroxisomal disorders (PD). PDs are usually classified in two groups. The first group is disorders of peroxisome biogenesis which include Zellweger syndrome, and the second group is single peroxisomal enzyme deficiencies.

[Genes]
- fadD15 (MCBB_2097): Long-chain-fatty-acid-CoA ligase FadD15 [K01897; EC 6.2.1.3]
- nudC (MCBB_1690): NADH pyrophosphatase [K03426; EC 3.6.1.22]
- mvk (MCBB_1338): Mevalonate kinase [K00869; EC 2.7.1.36]
- sod (MCBB_1185): Superoxide dismutase [K04564; EC 1.15.1.1]
